Organism: Niallia taxi. Proteins placed by automatic annotation (unreviewed entries).

Sub-pathway: protein N(6)-(lipoyl)lysine from lipoate
Step 1 of 2: lipoate--protein ligase (EC 6.3.1.20). Genes: EM808_03895 (A0A3S3SNN1)
  L-lysyl-[lipoyl-carrier protein] + (R)-lipoate + ATP = N(6)-[(R)-lipoyl]-L-lysyl-[lipoyl-carrier protein] + AMP + diphosphate + H(+) [RHEA:49288]

Pathway: protein lipoylation via exogenous pathway (protein modification) in Niallia taxi.
